# PITPNB
Organism: Homo sapiens
Evidence: text mining, prediction, high-throughput screens or automatic expansion of pathway diagrams; not curated as such by hand
Identifier: P48739
Protein name: Phosphatidylinositol transfer protein beta isoform

Text-mined or predicted regulation:
- Transcription factors without a cited paper, each regulates transcription of PITPNB: CEBPA, CTCF, ESR1, FOS, GATA3, HNF4A, MITF, RUNX1, SPI1 [PAZAR, DoRothEA confidence D]; DUX4, PRDM1, STAT5B [ReMap, DoRothEA confidence D]; EBF1, NRF1 [ENCODE-proximal]; FOXA1 [HOCOMOCO, JASPAR, PAZAR, DoRothEA confidence C]; STAT1 [HOCOMOCO, PAZAR, DoRothEA confidence C]